One subsystem of Gut microbiome atlas model msp_1886, a genome-scale metabolic model of Atopobiaceae sp1 (metagenomic species pangenome msp_1886): 5 reactions.
The model file names no subsystems; reactions are grouped by the subsystem or pathway that their identifiers have in BiGG, VMH, KEGG or MetaCyc, so a group may be only a fragment of its pathway.

reaction | equation | compartment | EC | gene rule | PMID
L-Phenylalanine:2-oxoglutarate aminotransferase | 2-Oxoglutarate + L-Phenylalanine <-> L-Glutamate + Phenylpyruvate | cytosol | 2.6.1.1, 2.6.1.1, 2.6.1.9, 2.6.1.5, 2.6.1.57, 2.6.1.58, 2.6.1.9 | - | -
N-Benzoylglycine amidohydrolase | H2O + Hippurate <-> Glycine + Benzoate | cytosol | 3.5.1.32 | - | -
2-phenylacetamide amidohydrolase | H2O + H+ + 2-Phenylacetamide <-> NH3 + PACT | cytosol | 3.5.1.4 | - | -
Phenylacetate:CoA ligase | ATP + CoA + PACT -> PPi + AMP + Phenylacetyl-CoA | cytosol | 6.2.1.30 | - | -
(S)-3-hydroxyacyl-CoA:NAD+ oxidoreductase | NADH + H+ + 3-Oxoadipyl-CoA -> NAD + (3S)-3-Hydroxyadipyl-CoA | cytosol | 1.1.1.35 | - | -

Subsystem: Phenylalanine metabolism